(R)-mevalonate biosynthesis in Alaudala cheleensis

Class: Metabolic intermediate biosynthesis. Proteins placed by automatic annotation (unreviewed entries).

Sub-pathway: (R)-mevalonate from acetyl-CoA
Step 2 of 3: hydroxymethylglutaryl-CoA synthase (EC 2.3.3.10). Genes: Hmgcs2 (ALACHE_R00344, A0A7L2BLT3), Hmgcs1 (ALACHE_R08407, A0A7L2BPJ9)
  acetoacetyl-CoA + acetyl-CoA + H2O = (3S)-3-hydroxy-3-methylglutaryl-CoA + CoA + H(+) [RHEA:10188]
Step 3 of 3: hydroxymethylglutaryl-CoA reductase (NADPH) (EC 1.1.1.34). Genes: Hmgcr (ALACHE_R08422, A0A7L2BQ50)
  (R)-mevalonate + 2 NADP(+) + CoA = (3S)-3-hydroxy-3-methylglutaryl-CoA + 2 NADPH + 2 H(+) [RHEA:15989]
